Cationic antimicrobial peptide (CAMP) resistance - Nocardiopsis flavescens
KEGG pathway nfe01503
Organism: Nocardiopsis flavescens (Prokaryotes > Bacteria > Actinomycetota > Nocardiopsis)
Genes are placed on KEGG's reference pathway by orthology. The organism may not use every step.
Only part of this genome's gene assignments is listed here.
Class: Human Diseases > Drug resistance: antimicrobial

## Genes
* HUT17_02680: N-acetylmuramoyl-L-alanine amidase [K01448; EC 3.5.1.28]
* HUT17_00445: peptidylprolyl isomerase [K03767; EC 5.2.1.8]
